Pyridoxal 5'-phosphate salvage in Arthrobotrys flagrans

Class: Cofactor metabolism. Proteins placed by automatic annotation (unreviewed entries).

Other members. Genes: DFL_005904 (A0A436ZZ67)
